Regulon: Lj3g3v1717780 targets
Species: Lotus japonicus
Database: PlantRegMap
Method: promoter motif matches that lie in conserved elements or pass the FunTFBS conservation filter

Targets with a functional binding site (FunTFBS) (27):
Lj0g3v0044359, Lj0g3v0044389, Lj0g3v0088419, Lj0g3v0116829, Lj0g3v0116839, Lj0g3v0229599, Lj0g3v0286239, Lj0g3v0286249, Lj0g3v0295359, Lj0g3v0295389, Lj0g3v0360669, Lj1g3v0948540, Lj1g3v1384120, Lj1g3v4081780, Lj1g3v4483610, Lj2g3v1019740, Lj2g3v1069380, Lj2g3v2051180, Lj3g3v0669000, Lj3g3v0755310, Lj4g3v1880840, Lj4g3v2820130, Lj5g3v0510810, Lj5g3v0713360, Lj6g3v1880370,
Lj6g3v1880380, Lj6g3v1966430

Targets with a motif in a conserved element (355):
Lj0g3v0311529, Lj0g3v0333639, Lj3g3v1113580, Lj0g3v0303249, Lj2g3v0692470, Lj5g3v0768280, Lj4g3v2990170, Lj0g3v0327869, Lj0g3v0328709, Lj2g3v3007570, Lj3g3v2576100, Lj0g3v0339659, Lj0g3v0331069, Lj6g3v1878810, Lj2g3v1155290, Lj0g3v0330019, Lj0g3v0300059, Lj0g3v0341409, Lj0g3v0364069, Lj0g3v0244629, Lj0g3v0317259, Lj0g3v0042689, Lj4g3v0654490, Lj0g3v0346449, Lj1g3v1676620,
Lj1g3v2095760, Lj4g3v2403200, Lj0g3v0305149, Lj2g3v0062170, Lj0g3v0320809, Lj6g3v1587700, Lj3g3v2908510, Lj4g3v1259300, Lj0g3v0343949, Lj0g3v0059169, Lj0g3v0352109, Lj0g3v0217939, Lj0g3v0301079, Lj0g3v0364059, Lj1g3v5060380, Lj4g3v0213560, Lj3g3v2341010, Lj4g3v0149070, Lj0g3v0360329, Lj0g3v0334209, Lj0g3v0344909, Lj1g3v3704700, Lj6g3v1880350, Lj0g3v0338379, Lj0g3v0305719,
Lj0g3v0350399, Lj3g3v2888500, Lj0g3v0129659, Lj0g3v0246709, Lj3g3v1831930, Lj3g3v0370430, Lj3g3v1619390, Lj0g3v0032649, Lj0g3v0312269, Lj0g3v0328839, Lj0g3v0355819, Lj0g3v0358459, Lj4g3v2917680, Lj0g3v0312859, Lj1g3v3053700, Lj0g3v0131659, Lj0g3v0335929, Lj1g3v3137730, Lj6g3v1955280, Lj0g3v0106189, Lj2g3v3022910, Lj0g3v0172579, Lj2g3v2584480, Lj6g3v1875700, Lj0g3v0060309,
Lj0g3v0307169, Lj5g3v2237570, Lj1g3v3871730, Lj0g3v0056829, Lj0g3v0304919, Lj0g3v0293529, Lj1g3v4515840, Lj0g3v0316329, Lj2g3v2365790, Lj1g3v3704720, Lj0g3v0095339, Lj0g3v0352749, Lj0g3v0316429, Lj2g3v1728930, Lj3g3v0938140, Lj0g3v0285769, Lj4g3v0213520, Lj0g3v0244659, Lj4g3v1285050, Lj0g3v0329869, Lj6g3v1412730, Lj0g3v0300429, Lj0g3v0313259, Lj0g3v0314849, Lj1g3v3833700,
Lj0g3v0357119, Lj0g3v0345719, Lj0g3v0158829, Lj0g3v0322889, Lj2g3v0677960, Lj0g3v0221439, Lj0g3v0322269, Lj1g3v0116570, Lj3g3v1820600, Lj3g3v3668690, Lj0g3v0315859, Lj0g3v0319989, Lj6g3v2222020, Lj0g3v0172569, Lj0g3v0346639, Lj0g3v0028699, Lj0g3v0350239, Lj0g3v0087439, Lj1g3v2063280, Lj0g3v0213629, Lj0g3v0336589, Lj0g3v0151949, Lj0g3v0311709, Lj0g3v0028759, Lj1g3v3441380,
Lj5g3v1463430, Lj2g3v1828520, Lj0g3v0315369, Lj2g3v0914200, Lj0g3v0132819, Lj2g3v2830880, Lj3g3v2908520, Lj2g3v1468390, Lj0g3v0317049, Lj2g3v0435490, Lj0g3v0336599, Lj5g3v1533490, Lj0g3v0244639, Lj1g3v2983450, Lj0g3v0358829, Lj5g3v1712600, Lj3g3v0642510.3, Lj0g3v0310549, Lj5g3v0105980, Lj0g3v0150499, Lj0g3v0306309, Lj0g3v0307809, Lj0g3v0131829, Lj0g3v0330229, Lj0g3v0315629,
Lj0g3v0280969, Lj1g3v0116560, Lj0g3v0319079, Lj1g3v4931620, Lj4g3v0450730, Lj0g3v0307959, Lj0g3v0244609, Lj5g3v0840890, Lj0g3v0115439, Lj0g3v0325029, Lj0g3v0111309, Lj0g3v0086189, Lj4g3v3115040, Lj1g3v3891810, Lj2g3v0636120, Lj0g3v0236979, Lj1g3v2809280, Lj0g3v0355529, Lj1g3v2300850, Lj0g3v0325049, Ljchlorog3v0010670, Lj5g3v1927370, Lj0g3v0175329, Lj3g3v1820590, Lj0g3v0344099,
Lj1g3v4955510, Lj2g3v2959570, Lj4g3v0149010, Lj6g3v2222030, Lj0g3v0316639, Lj1g3v4564780, Lj0g3v0269209, Lj0g3v0341449, Lj4g3v2828960, Lj0g3v0129649, Lj3g3v0966660, Lj0g3v0341869, Lj0g3v0032159, Lj0g3v0351569, Lj0g3v0311729, Lj2g3v2829860, Lj1g3v3902890, Lj6g3v1934080, Lj0g3v0200699, Lj6g3v0607160, Lj0g3v0125209, Lj0g3v0307189, Lj0g3v0302929, Lj2g3v2088180, Lj0g3v0273059,
Lj4g3v1511470, Lj0g3v0300949, Lj0g3v0103939, Lj0g3v0346299, Lj0g3v0318969, Lj0g3v0325309, Lj0g3v0302179, Lj0g3v0327329, Lj4g3v0149100, Lj0g3v0311699, Lj0g3v0289959, Lj0g3v0121919, Lj3g3v2904040, Lj4g3v1597090, Lj1g3v4580610, Lj4g3v0213430, Lj0g3v0315669, Lj2g3v0661380, Lj0g3v0170649, Lj1g3v2492550, Lj0g3v0325409, Lj0g3v0346429, Lj0g3v0357709, Lj0g3v0172449, Lj5g3v1073840,
Lj0g3v0345599, Lj3g3v2414280, Lj0g3v0352759, Lj4g3v0450750, Lj6g3v1160780, Lj0g3v0324449, Lj0g3v0325879, Lj0g3v0334889, Lj3g3v0339110, Lj0g3v0208009, Lj0g3v0317929, Lj0g3v0301059, Lj4g3v2717140, Lj1g3v2126000, Lj5g3v1699150, Lj2g3v1171110, Lj0g3v0344989, Lj3g3v0339100, Lj0g3v0308619, Lj4g3v0450600, Lj0g3v0216559, Lj4g3v2918690, Lj2g3v1326430, Lj0g3v0226789, Lj4g3v2717130,
Lj0g3v0321899, Lj2g3v2748870, Lj0g3v0355899, Lj2g3v0345070, Lj0g3v0217629, Lj0g3v0328859, Lj0g3v0244619, Lj3g3v1340310, Lj0g3v0246699, Lj0g3v0331699, Lj3g3v2959680, Lj0g3v0250289, Lj0g3v0193299, Lj6g3v1211780, Lj3g3v1339010, Lj0g3v0028689, Lj2g3v3224040, Lj5g3v0106000, Lj0g3v0305709, Lj4g3v0213450, Lj0g3v0311109, Lj1g3v5031280, Lj3g3v1982360, Lj0g3v0337429, Lj0g3v0363899,
Lj0g3v0056109, Ljchlorog3v0010680, Lj0g3v0333479, Lj0g3v0164719, Lj3g3v1834170, Lj0g3v0322879, Lj0g3v0078699, Lj0g3v0290759, Lj0g3v0259919, Lj0g3v0020899, Lj2g3v0694520, Lj0g3v0319979, Lj0g3v0342019, Lj1g3v4579120, Lj0g3v0313039, Lj0g3v0323009, Lj0g3v0100649, Lj0g3v0241769, Lj0g3v0341009, Lj2g3v0346190, Lj1g3v3407650, Lj5g3v1699160, Lj0g3v0332929, Lj0g3v0306259, Lj0g3v0355789,
Lj6g3v0635180, Lj0g3v0311059, Lj0g3v0346089, Lj2g3v3022860, Lj1g3v3580630, Lj0g3v0346079, Lj0g3v0294549, Lj6g3v0607170, Lj1g3v0116510, Lj0g3v0321679, Lj0g3v0293859, Lj0g3v0300119, Lj0g3v0330219, Lj5g3v2027220, Lj3g3v0642510, Ljchlorog3v0000630, Lj1g3v0116530, Lj4g3v2917670, Lj0g3v0306099, Lj0g3v0316899, Lj0g3v0349669, Lj3g3v0964340, Lj1g3v3918100, Lj1g3v0491040, Lj4g3v1415270,
Lj0g3v0302939, Lj4g3v0365570, Lj2g3v0743160, Lj0g3v0015239, Lj0g3v0328049, Lj0g3v0352769, Lj0g3v0343969, Lj0g3v0127099, Lj0g3v0336849, Lj0g3v0353739, Lj4g3v0412670, Lj1g3v4564800, Lj0g3v0292839, Lj0g3v0073609, Lj0g3v0325899, Lj5g3v1207920, Lj0g3v0326919, Lj0g3v0028669, Lj6g3v1491470, Lj4g3v0816890, Lj3g3v0948250, Lj0g3v0317719, Lj0g3v0028629, Lj0g3v0028729, Lj0g3v0343149,
Lj0g3v0320789, Lj5g3v1207940, Lj2g3v0604110, Lj0g3v0250309, Lj0g3v0348569
